cardiolipin biosynthesis II

Organism: Quercus suber
Source: CorkoakCyc enzyme list, placed on PMN pathways by enzyme name (computationally predicted pathway/genome database)

Identifier: PWY-5269
Pathway class: Cardiolipin Biosynthesis
Linked pathways: a CDP-diacylglycerol -> CDP-diacylglycerol biosynthesis I
Evidence in the reference record: computational

Summary (from the reference record of this pathway):
a cardiolipin is an anionic membrane phospholipid. Along with phosphatidylglycerol, the anionic lipids are important for the biogenesis and function of membranes. Cardiolipin is present in the plasma membrane of bacteria and in the mitochondrial membrane in eukaryotes. A main difference exists between bacterial and eukaryotic cardiolipin biosynthesis; In bacteria cardiolipin is formed by the condensation of two molecules of a phosphatidylglycerol, while in eukaryotes it is formed from one molecule of a CDP-diacylglycerol and one molecule of a phosphatidylglycerol. In all eukaryotes, cardiolipin biosynthesis occurs in the inner mitochondrial membrane [PMID 15811335]. In mung bean mitochondria, the phosphatidylglycerolphosphate phosphatase activity is much higher than the phosphatidylglycerolphosphate synthase activity, resulting in a quick turn over of phosphatidylglycerolphosphate to phosphatidylglycerol [PMID 12232283]. In fact, phosphatidylglycerolphosphate is not detected in mitochondrial membranes of mung beans. It is noteworthy that, in addition to being synthesized in mitochondria, phosphatidylglycerol may also be imported from the endoplasmic reticulum to serve as the cardiolipin precursor [PMID 12609031]. The reaction catalyzed by phosphatidylglycerolphosphate synthase is the rate-limiting step of cardiolipin biosynthesis.

Reaction steps:
1. a CDP-diacylglycerol + sn-glycerol 3-phosphate => CMP + a phosphatidylglycerophosphate + H+ (EC 2.7.8.5; PHOSPHAGLYPSYN-RXN)
   enzyme: phosphatidylglycerophosphate synthase, encoded by LOC112007962, LOC112001338, LOC112015815
2. a phosphatidylglycerophosphate + H2O => a phosphatidylglycerol + phosphate (EC 3.1.3.27; PGPPHOSPHA-RXN)
   enzyme: phosphatidylglycerophosphatase, encoded by LOC111990163, LOC112021223, LOC111985601, LOC111986698
3. a CDP-diacylglycerol + a phosphatidylglycerol => a cardiolipin + CMP + H+ (EC 2.7.8.41; RXN-8141)
   enzyme: cardiolipin synthase, encoded by LOC112018422, LOC112007988, LOC112001311

Genes (10): LOC112007962, LOC112001338, LOC112015815, LOC111990163, LOC112021223, LOC111985601, LOC111986698, LOC112018422, LOC112007988, LOC112001311
